1,6-anhydro-N-acetylmuramate degradation in Allorhizobium ampelinum S4

Class: Amino-sugar metabolism. Proteins placed by automatic annotation (unreviewed entries).

Member: anhydro-N-acetylmuramic acid kinase (EC 2.7.1.170). Genes: anmK (Avi_2047, B9JW32)
  1,6-anhydro-N-acetyl-beta-muramate + ATP + H2O = N-acetyl-D-muramate 6-phosphate + ADP + H(+) [RHEA:24952]
